EMBL GEMs Streptomyces griseochromogenes ATCC 14511: Putative Transporters
Organism: Streptomyces griseochromogenes ATCC 14511
4 reactions and 3 genes.
The model file names no subsystems; reactions are grouped by the subsystem or pathway that their identifiers have in BiGG, VMH, KEGG or MetaCyc, so a group may be only a fragment of its pathway.

1. Cyanate transport via proton symport (CYNTt2)
   Cyanate [extracellular space] + H+ [extracellular space] => Cyanate [cytosol] + H+ [cytosol]
   Genes: WP_067302393.1

2. D-glucarate transport via proton symport, reversible (GLCRt2r)
   D-Glucarate [extracellular space] + H+ [extracellular space] <=> D-Glucarate [cytosol] + H+ [cytosol]
   Genes: WP_067299246.1

3. 3-hydroxycinnamic acid transport via proton symport, reversible (HCINNMt2r)
   3-hydroxycinnamic acid [extracellular space] + H+ [extracellular space] <=> 3-hydroxycinnamic acid [cytosol] + H+ [cytosol]
   Genes: WP_067314247.1

4. 3-(3-hydroxyphenyl)propionate transport via proton symport, reversible (HPPPNt2r)
   3-(3-hydroxy-phenyl)propionate [extracellular space] + H+ [extracellular space] <=> 3-(3-hydroxy-phenyl)propionate [cytosol] + H+ [cytosol]
   Genes: WP_067314247.1